Adenosylcobalamin biosynthesis in Nitrosomonas halophila

Class: Cofactor biosynthesis. Proteins placed by automatic annotation (unreviewed entries).

Sub-pathway: adenosylcobalamin from cob(II)yrinate a,c-diamide
Step 2 of 7: corrinoid adenosyltransferase (EC 2.5.1.17). Genes: SAMN05421881_103213 (A0A1H3JEL4)
  2 cob(II)yrinate a,c diamide + reduced [electron-transfer flavoprotein] + 2 ATP = 2 adenosylcob(III)yrinate a,c-diamide + 2 triphosphate + oxidized [electron-transfer flavoprotein] + 3 H(+) [RHEA:11528]
  2 cob(II)alamin + reduced [electron-transfer flavoprotein] + 2 ATP = 2 adenosylcob(III)alamin + 2 triphosphate + oxidized [electron-transfer flavoprotein] + 3 H(+) [RHEA:28671]
Step 5 of 7: adenosylcobinamide-phosphate guanylyltransferase (EC 2.7.7.62); adenosylcobinamide kinase (EC 2.7.1.156). Genes: SAMN05421881_10328 (A0A1H3JDM0)
  adenosylcob(III)inamide phosphate + GTP + H(+) = adenosylcob(III)inamide-GDP + diphosphate [RHEA:22712]
  adenosylcob(III)inamide + GTP = adenosylcob(III)inamide phosphate + GDP + H(+) [RHEA:15765]
  adenosylcob(III)inamide + ATP = adenosylcob(III)inamide phosphate + ADP + H(+) [RHEA:15769]
Step 7 of 7: adenosylcobinamide-GDP ribazoletransferase (EC 2.7.8.26). Genes: cobS (SAMN05421881_10325, A0A1H3JBS9)
  alpha-ribazole + adenosylcob(III)inamide-GDP = adenosylcob(III)alamin + GMP + H(+) [RHEA:16049]
  alpha-ribazole 5'-phosphate + adenosylcob(III)inamide-GDP = adenosylcob(III)alamin 5'-phosphate + GMP + H(+) [RHEA:23560]

Sub-pathway: precorrin-2 from uroporphyrinogen III
Step 1 of 1: uroporphyrinogen-III C-methyltransferase (EC 2.1.1.107); precorrin-2 dehydrogenase (EC 1.3.1.76); sirohydrochlorin ferrochelatase (EC 4.99.1.4). Genes: cysG (SAMN05421881_102512, A0A1H3I925)
  uroporphyrinogen III + 2 S-adenosyl-L-methionine = precorrin-2 + 2 S-adenosyl-L-homocysteine + H(+) [RHEA:32459]
  precorrin-2 + NAD(+) = sirohydrochlorin + NADH + 2 H(+) [RHEA:15613]
  siroheme + 2 H(+) = sirohydrochlorin + Fe(2+) [RHEA:24360]

Not placed at a step:
Member: threonine-phosphate decarboxylase (EC 4.1.1.81). Genes: SAMN05421881_103210 (A0A1H3JED2)
  O-phospho-L-threonine + H(+) = (R)-1-aminopropan-2-yl phosphate + CO2 [RHEA:11492]
Other members. Genes: cobD (SAMN05421881_103211, A0A1H3JCE0), cobQ (SAMN05421881_10329, A0A1H3JEA6)
